Organism: Lupinus albus
Source: MapMan bin assignment (PLAZA 5.0)

Genes assigned to this bin (2):
- Lalb_Chr01g0019911
- Lalb_Chr25g0290121

MapMan bin: RNA biosynthesis > RNA polymerase II-dependent transcription > transcription co-activation > SAGA complex > HAT histone acetyltransferase module > component GCN5/ADA4
Identifier: 15.3.4.3.1.1
Parent bin: RNA biosynthesis > RNA polymerase II-dependent transcription > transcription co-activation > SAGA complex > HAT histone acetyltransferase module
